One subsystem of 1544413.3 (emmamglass/ProbioticsAndWomensHealth), a genome-scale metabolic model of Corynebacterium lowii: 22 reactions and 27 genes.
The model file names no subsystems; reactions are grouped by the subsystem or pathway that their identifiers have in BiGG, VMH, KEGG or MetaCyc, so a group may be only a fragment of its pathway.
The model names genes by KEGG entries, such as cpl:Cp3995_1748. These are probably homologs, not this organism's own genes.

- Acetyl-CoA + L-Serine <=> O-Acetyl-L-serine + CoA in the cytosol. Serine Acetyltransferase (EC 2.3.1.30), encoded by cpl:Cp3995_1748.
- H2S + O-Acetyl-L-serine => Acetate + L-Cysteine in the cytosol. Cysteine Synthase (EC 2.5.1.47, 2.5.1.65), encoded by cfk:CFRA_09835 or paut:Pdca_17510 or pfla:Pflav_073950.
- O-Acetyl-L-homoserine + L-Cysteine => Acetate + H+ + Cystathionine in the cytosol. O-Acetyl-L-Homoserine Succinate-Lyase (Adding Cysteine) (EC 2.5.1.48), encoded by cter:A606_11435.
- L-Cysteine + O-Succinyl-L-homoserine => (2R)-2-azaniumyl-4-{[(2R)-2-azaniumyl-2-carboxylatoethyl]sulfanyl}butanoate + Succinate + H+ in the cytosol. O-Succinylhomoserine (Thiol)-Lyase (EC 2.5.1.48, 4.2.99.9), encoded by cter:A606_11435.
- H2O + (2R)-2-azaniumyl-4-{[(2R)-2-azaniumyl-2-carboxylatoethyl]sulfanyl}butanoate => NH3 + Pyruvate + Homocysteine in the cytosol. Beta-cystathionase (EC 4.4.1.8), encoded by cfk:CFRA_08785.
- L-Cystine + H2O <=> Thiocysteine + NH3 + Pyruvate in the cytosol. L-Cystine L-Cysteine-Lyase (Deaminating) (EC 4.4.1.1, 4.4.1.8), encoded by cfk:CFRA_08785.
- Sulfite + Mercaptopyruvate <=> Pyruvate + H2S2O3 in the cytosol. 3-Mercaptopyruvate:cyanide sulfurtransferase (EC 2.8.1.2), encoded by cfk:CFRA_06140 or bri:FDF13_08965 or cfk:CFRA_02810.
- Homocysteine + 5-Methyltetrahydropteroyltri-L-glutamate => Tetrahydropteroyltri-L-glutamate + L-Methionine in the cytosol. 5-Methyltetrahydropteroyltriglutamate---Homocysteine S-Methyltransferase (EC 2.1.1.14), encoded by gry:D7I44_01340 or cfk:CFRA_05620.
- L-Methionine + H2O + ATP => Phosphate + PPi + S-Adenosyl-L-methionine + H+ in the cytosol. Methionine Adenosyltransferase (EC 2.5.1.6), encoded by chn:A605_07785.
- DNA cytosine + S-Adenosyl-L-methionine <=> DNA 5-methylcytosine + S-Adenosyl-homocysteine + H+ in the cytosol. DNA (cytosine-5-)-methyltransferase (EC 2.1.1.37), encoded by cry:B7495_17985 or sgq:SGLAD_v1c04160 or ank:AnaeK_3948 or ral:Rumal_2514.
- H2O + S-Adenosyl-homocysteine <=> Homocysteine + Adenosine in the cytosol. ADENOSYLHOMOCYSTEINASE-RXN (EC 3.3.1.1), encoded by cfk:CFRA_02995.
- Homocysteine + 5-Methyltetrahydrofolate <=> L-Methionine + Tetrahydrofolate in the cytosol. 5-Methyltetrahydrofolate:L-homocysteine S-methyltransferase (EC 2.1.1.13), encoded by daa:AKL17_2636.
- H2O + L-Cysteine => NH3 + Pyruvate + H+ + H2S in the cytosol. L-Cysteine Hydrogen-Sulfide-Lyase (Deaminating; Pyruvate-Forming) (EC 4.1.99.1, 4.4.1.1, 4.4.1.28), encoded by cfk:CFRA_08785.
- H2S + O-Acetyl-L-homoserine => Acetate + Homocysteine in the cytosol. O-Acetyl-L-Homoserine:Hydrogen Sulfide S-(3-Amino-3-Carboxypropyl)Transferase (EC 2.5.1.49, 4.2.99.10), encoded by cfk:CFRA_02635.
- 3-Mercaptolactate + NAD <=> Mercaptopyruvate + NADH + H+ in the cytosol. 3-Mercaptolactate:NAD+ oxidoreductase (EC 1.1.1.27), encoded by ccjz:ccrud_13265.
- L-Serine <=> Dehydroalanine + H2O in the cytosol. L-Serine hydro-lyase (deaminating) (EC 4.3.1.17), encoded by cfk:CFRA_05180 or cgs:C624_08975.
- Succinyl-CoA + L-Homoserine => CoA + O-Succinyl-L-homoserine in the cytosol. Homoserine O-Succinyltransferase (EC 2.3.1.46), encoded by cee:CENDO_02425.
- O-Succinyl-L-homoserine + H2O => NH3 + 2-Oxobutyrate + Succinate + H+ in the cytosol. METBALT-RXN (EC 2.5.1.48, 4.3.1.-), encoded by cter:A606_11435.
- Acetyl-CoA + L-Homoserine => CoA + O-Acetyl-L-homoserine in the cytosol. Acetyl-CoA:L-homoserine O-acetyltransferase (EC 2.3.1.31), encoded by cee:CENDO_02425.
- (2R)-3-Sulfolactate + NAD <=> 3-Sulfopyruvate + NADH + H+ in the cytosol. (R)-2-hydroxyacid:NAD+ oxidoreductase (EC 1.1.1.272, 1.1.1.337), encoded by cmd:B841_10120.
- S-Adenosylmethioninamine + Putrescine <=> 5-Methylthioadenosine + Spermidine + H+ in the cytosol. Putrescine Aminopropyltransferase (EC 2.5.1.16), encoded by rpj:N234_18110 or chn:A605_12320 or pig:EGT29_20385.
- Spermine + H+ + 5-Methylthioadenosine <=> Spermidine + S-Adenosylmethioninamine in the cytosol. S-Adenosylmethioninamine:Spermidine 3-Aminopropyltransferase (EC 2.5.1.16, 2.5.1.22), encoded by rpj:N234_18110 or chn:A605_12320 or pig:EGT29_20385.

Subsystem: Cysteine and methionine metabolism